Arthrobacter sp. YN
===================

Carbohydrate-active enzymes of this genome, by CAZy family (locus or protein name [GenBank protein]).
Taxonomy ID: 2020486
Lineage: cellular organisms; Bacteria; Bacillati; Actinomycetota; Actinomycetes; Micrococcales; Micrococcaceae; Arthrobacter; unclassified Arthrobacter
Glycoside Hydrolases (GH) in 88 proteins; GlycosylTransferases (GT) in 49 proteins; Polysaccharide Lyases (PL) in 5 proteins; Carbohydrate Esterases (CE) in 5 proteins; Carbohydrate-Binding Modules (CBM) in 17 proteins

GH1 (4): CGK93_00580 [ASN18378.1]; CGK93_10020 [ASN19976.1]; CGK93_10435 [ASN20043.1]; CGK93_16835 [ASN21160.1]
GH2 (3): CGK93_10385 [ASN20036.1]; CGK93_17240 [ASN22548.1]; CGK93_00415 [ASN18351.1]
GH3 (5): CGK93_22845 [ASN22181.1]; CGK93_05925 [ASN19278.1]; CGK93_15850 [ASN20985.1]; CGK93_02860 [ASN18761.1]; CGK93_03435 [ASN18862.1]
GH4 (1): CGK93_16510 [ASN21102.1]
GH5 (2): CGK93_22015 [ASN22040.1]; CGK93_22205 [ASN22069.1]
GH8 (1): CGK93_02315 [ASN18667.1]
GH13 (7): CGK93_04610 [ASN19051.1]; CGK93_22800 (TreS) [ASN22173.1]; CGK93_04675 [ASN19060.1]; CGK93_01350 [ASN18505.1]; CGK93_16545 (TreY) [ASN21109.1]; CGK93_04615 (TreS) [ASN19052.1]; CGK93_17125 [ASN21211.1]
GH15 (2): CGK93_20835 [ASN21843.1]; CGK93_22315 [ASN22090.1]
GH16+CBM13 (1): CGK93_04050 [ASN22347.1]
GH20 (1): CGK93_04710 [ASN19066.1]
GH25 (1): CGK93_15440 [ASN20916.1]
GH26 (2): CGK93_01805 [ASN22298.1]; CGK93_04035 [ASN18956.1]
GH28+CBM13 (1): CGK93_10875 [ASN20115.1]
GH29 (2): CGK93_03165 (fragment) [ASN18813.1]; CGK93_21175 [ASN21894.1]
GH30+CBM13 (1): CGK93_20045 [ASN21710.1]
GH30+CBM13+GH43 (1): CGK93_05515 [ASN19209.1]
GH31+CBM51 (1): CGK93_23260 [ASN22254.1]
GH32 (6): CGK93_04915 [ASN19103.1]; CGK93_07275 [ASN19509.1]; CGK93_04910 [ASN19102.1]; CGK93_17690 [ASN21312.1]; CGK93_11655 [ASN20249.1]; CGK93_03655 [ASN18900.1]
GH32+CBM38 (1): CGK93_03690 [ASN22334.1]
GH32+CBM38+GH32 (1): CGK93_02705 [ASN18733.1]
GH33 (1): CGK93_03325 [ASN18844.1]
GH35 (3): CGK93_05580 [ASN19222.1]; CGK93_20095 [ASN21718.1]; CGK93_16225 [ASN21055.1]
GH36 (1): CGK93_18895 [ASN21512.1]
GH38 (1): CGK93_05300 [ASN19172.1]
GH42 (1): CGK93_18590 [ASN21462.1]
GH43 (1): CGK93_06555 [ASN19388.1]
GH43+CBM91 (1): CGK93_10455 [ASN20046.1]
GH51 (5): CGK93_03620 [ASN18893.1]; CGK93_10840 [ASN20110.1]; CGK93_10650 (fragment) [ASN20078.1]; CGK93_10865 [ASN20113.1]; CGK93_01245 [ASN18487.1]
GH65 (1): CGK93_01750 [ASN18576.1]
GH68 (1): CGK93_07280 [ASN19510.1]
GH76 (1): CGK93_03915 [ASN18940.1]
GH78 (2): CGK93_10015 [ASN19975.1]; CGK93_10440 [ASN20044.1]
GH84 (1): CGK93_00065 [ASN18286.1]
GH91 (2): CGK93_03685 [ASN18905.1]; CGK93_03645 [ASN18898.1]
GH101+CBM51+CBM51 (1): CGK93_07595 [ASN19565.1]
GH105 (1): CGK93_21985 [ASN22035.1]
GH146 (1): CGK93_10870 [ASN20114.1]
GH154 (3): CGK93_21810 [ASN22005.1]; CGK93_22240 [ASN22076.1]; CGK93_20055 [ASN21712.1]
GH171 (1): CGK93_22840 [ASN22180.1]
GH176 (3): CGK93_03635 [ASN18896.1]; CGK93_10475 [ASN20050.1]; CGK93_02510 [ASN18701.1]
GH184 (3): CGK93_09760 [ASN19928.1]; CGK93_16080 [ASN21027.1]; CGK93_05620 [ASN19228.1]
GHnc (2): CGK93_07010 [ASN19465.1]; CGK93_04195 [ASN18981.1]
GT2 (15): CGK93_22775 [ASN22169.1]; CGK93_18235 [ASN21401.1]; CGK93_12530 [ASN20403.1]; CGK93_15470 [ASN20922.1]; CGK93_18175 [ASN21391.1]; CGK93_19310 [ASN21579.1]; CGK93_12690 [ASN22488.1]; CGK93_03965 [ASN22343.1]; CGK93_17855 [ASN21338.1]; CGK93_04045 [ASN18958.1]; CGK93_03270 [ASN18833.1]; CGK93_15135 [ASN20865.1]; CGK93_00075 [ASN18288.1]; CGK93_19760 [ASN21657.1]; CGK93_16715 [ASN22545.1]
GT4 (15): CGK93_00775 [ASN18415.1]; CGK93_06255 [ASN19336.1]; CGK93_16520 (MshA) [ASN21104.1]; CGK93_07760 [ASN19593.1]; CGK93_18160 [ASN22561.1]; CGK93_18070 [ASN21376.1]; CGK93_03630 [ASN18895.1]; CGK93_12450 [ASN20389.1]; CGK93_17885 [ASN21343.1]; CGK93_17840 [ASN21335.1]; CGK93_13120 [ASN20512.1]; CGK93_18075 [ASN22558.1]; CGK93_04160 (fragment) [ASN22350.1]; CGK93_17890 [ASN21344.1]; CGK93_18170 [ASN21390.1]
GT9 (2): CGK93_00755 [ASN18411.1]; CGK93_00765 [ASN18413.1]
GT20 (1): CGK93_04725 [ASN19069.1]
GT26 (1): CGK93_15140 [ASN20866.1]
GT26+GT2+GT2 (1): CGK93_12565 [ASN20410.1]
GT28 (2): CGK93_11555 [ASN20231.1]; CGK93_08830 (MurG) [ASN19775.1]
GT35 (1): CGK93_04605 [ASN19050.1]
GT39 (1): CGK93_06975 [ASN19460.1]
GT51 (2): CGK93_19145 [ASN21552.1]; CGK93_18930 [ASN21519.1]
GT87 (2): CGK93_17210 [ASN21225.1]; CGK93_17265 [ASN21233.1]
GT119 (2): CGK93_08825 (FtsW) [ASN19774.1]; CGK93_00155 [ASN18304.1]
GTnc (3): CGK93_06905 [ASN19446.1]; CGK93_19250 [ASN21568.1]; CGK93_00770 [ASN18414.1]
PL8 (1): CGK93_17430 [ASN21263.1]
PL11 (1): CGK93_19300 [ASN21577.1]
PL26 (1): CGK93_19270 [ASN21572.1]
PL33 (1): CGK93_20065 [ASN22595.1]
PL35 (1): CGK93_21970 [ASN22032.1]
CE4 (1): CGK93_10700 [ASN20088.1]
CE7 (1): CGK93_18515 [ASN21450.1]
CE9 (1): CGK93_15055 (NagA) [ASN20851.1]
CE12 (1): CGK93_18525 [ASN21452.1]
CE14 (1): CGK93_06785 (McA) [ASN19426.1]
CBM48+GH13 (4): CGK93_16550 (GlgX) [ASN21110.1]; CGK93_16540 (TreZ) [ASN21108.1]; CGK93_04620 [ASN19053.1]; CGK93_04590 (GlgX) [ASN19047.1]
CBM50 (2): CGK93_17170 [ASN21217.1]; CGK93_15565 [ASN20938.1]
CBM50+CBM50+CBM50+GH23 (1): CGK93_08755 [ASN19761.1]
CBM51+GH136 (1): CGK93_06055 [ASN19302.1]